One subsystem of AGORA2 Lactobacillus amylolyticus DSM 11664, a genome-scale metabolic model of Lactobacillus amylolyticus DSM 11664, version 2.01: 12 reactions and 10 genes.
Reactions are grouped by the subsystem they have in other AGORA2 strains.

- D-ribulose 5-phosphate(2-) -> 3,4-dihydroxy-2-butanone 4-phosphate + Formate + H+ in the cytoplasm. 3,4-Dihydroxy-2-butanone-4-phosphate synthase (EC 4.1.99.12), encoded by 585524.3.59_6.peg.
- 4-(1-D-Ribitylamino)-5-aminouracil + 3,4-dihydroxy-2-butanone 4-phosphate -> 6,7-Dimethyl-8-(1-D-ribityl)lumazine + 2 H2O + phosphate in the cytoplasm. riboflavin synthase (EC 2.5.1.9), encoded by 585524.3.60_8.peg.
- 2 6,7-Dimethyl-8-(1-D-ribityl)lumazine -> 4-(1-D-Ribitylamino)-5-aminouracil + Riboflavin in the cytoplasm. riboflavin synthase (EC 2.5.1.9), encoded by 585524.3.58_10.peg.
- ATP + Riboflavin -> ADP + FMN + H+ in the cytoplasm. Riboflavin Kinase (EC 2.7.1.26), encoded by 585524.3.1287_17_19.peg.
- ATP + FMN + H+ -> FAD + Diphosphate in the cytoplasm. FMN Adenylyltransferase (EC 2.7.7.2), encoded by 585524.3.1287_17_19.peg.
- FMN + H+ + NADPH -> Reduced FMN + NADP+ in the cytoplasm. FMN reductase (EC 1.5.1.29), encoded by 585524.3.peg.582.
- 2,5-Diamino-6-(ribosylamino)-4-(3H)-pyrimidinone 5-phosphate + H2O + H+ -> 5-Amino-6-(5-phosphoribosylamino)uracil + Ammonium in the cytoplasm. diaminohydroxyphosphoribosylaminopryrimidine deaminase (25drapp) (EC 3.5.4.26), encoded by 585524.3.57_2_5.peg.
- 5-Amino-6-(5-phosphoribosylamino)uracil + H+ + NADPH -> 5-Amino-6-(5-phosphoribitylamino)uracil + NADP+ in the cytoplasm. 5-amino-6-(5-phosphoribosylamino)uracil reductase (EC 1.1.1.193), encoded by 585524.3.57_2_5.peg.
- 4 Fe2+ + 4 H+ + O2 -> 4 Fe3+ + 2 H2O in the cytoplasm. Ferroxidase (EC 1.16.3.1), encoded by 585524.3.peg.1569.
- GTP + 3 H2O -> 2,5-Diamino-6-hydroxy-4-(5-phosphoribosylamino)-pyrimidine + Formate + 2 H+ + Diphosphate in the cytoplasm. GTP cyclohydrolase II (EC 3.5.4.25), encoded by 585524.3.59_6.peg.
- 2,5-Diamino-6-hydroxy-4-(5-phosphoribosylamino)-pyrimidine + H2O + H+ -> 5-Amino-6-(5-phosphoribosylamino)uracil + Ammonium in the cytoplasm. diaminohydroxyphosphoribosylaminopyrimidine deaminase (EC 3.5.4.26), encoded by 585524.3.peg.57.
- ATP + GTP -> AMP + Guanosine 3-diphosphate 5-triphosphate + H+ in the cytoplasm. GTP diphosphokinase (EC 2.7.6.5), encoded by 585524.3.peg.1176 or 585524.3.peg.1478.

Genes: 585524.3.57_2_5.peg, 585524.3.59_6.peg, 585524.3.peg.57, 585524.3.peg.1569, 585524.3.1287_17_19.peg, 585524.3.peg.582, 585524.3.peg.1176, 585524.3.peg.1478, 585524.3.60_8.peg, 585524.3.58_10.peg

Subsystem: Vitamin B2 metabolism